# O-Antigen nucleotide sugar biosynthesis - Eubacterium maltosivorans
KEGG pathway emt00541
Organism: Eubacterium maltosivorans (Prokaryotes > Bacteria > Clostridia > Eubacterium)
Derived from the reference map by orthology, which does not show that the pathway is active here.
Class: Metabolism > Glycan biosynthesis and metabolism

[dTDP-L-Rha biosynthesis, Glc-1P => dTDP-L-Rha (module M00793, complete in this genome)]
1. D-Glucose 1-phosphate => dTDP-glucose. dTTP + D-Glucose 1-phosphate <=> Diphosphate + dTDP-glucose (R02328, EC 2.7.7.24). Catalysed by glucose-1-phosphate thymidylyltransferase: rfbA (CPZ25_009770).
2. dTDP-glucose => dTDP-4-oxo-6-deoxy-D-glucose. dTDP-glucose <=> dTDP-4-oxo-6-deoxy-D-glucose + H2O (R06513, EC 4.2.1.46). Catalysed by dTDP-glucose 4,6-dehydratase: rfbB (CPZ25_009760).
3. dTDP-4-oxo-6-deoxy-D-glucose <=> dTDP-4-dehydro-beta-L-rhamnose (R06514, EC 5.1.3.13). Catalysed by dTDP-4-dehydrorhamnose 3,5-epimerase: rfbC (CPZ25_009765).
4. dTDP-4-dehydro-beta-L-rhamnose => dTDP-L-rhamnose. dTDP-L-rhamnose + NADP+ <=> dTDP-4-dehydro-beta-L-rhamnose + NADPH + H+ (R02777, EC 1.1.1.133). Catalysed by dTDP-4-dehydrorhamnose reductase: rfbD (CPZ25_009775).

[Further reactions]
* UDP-glucose => UDP-glucuronate. UDP-glucose + H2O + 2 NAD+ <=> UDP-glucuronate + 2 NADH + 2 H+ (R00286, EC 1.1.1.22). Catalysed by UDPglucose 6-dehydrogenase: CPZ25_007600, CPZ25_005865, CPZ25_010915.
* UDP-N-acetyl-alpha-D-glucosamine => UDP-N-acetyl-2-amino-2-deoxy-D-glucuronate. UDP-N-acetyl-alpha-D-glucosamine + 2 NAD+ + H2O <=> UDP-N-acetyl-2-amino-2-deoxy-D-glucuronate + 2 NADH + 2 H+ (R00421, EC 1.1.1.136). Catalysed by UDP-N-acetyl-D-glucosamine dehydrogenase: CPZ25_005085.
* UDP-N-acetyl-2-amino-2-deoxy-D-glucuronate => UDP-2-acetamido-2-deoxy-alpha-D-ribo-hex-3-uluronate. UDP-N-acetyl-2-amino-2-deoxy-D-glucuronate + NAD+ <=> UDP-2-acetamido-2-deoxy-alpha-D-ribo-hex-3-uluronate + NADH + H+ (R10140, EC 1.1.1.335). Catalysed by UDP-N-acetyl-2-amino-2-deoxyglucuronate dehydrogenase: CPZ25_005080.
* dTDP-4-oxo-6-deoxy-D-glucose => dTDP-4-amino-4,6-dideoxy-D-galactose. dTDP-4-amino-4,6-dideoxy-D-galactose + 2-Oxoglutarate <=> dTDP-4-oxo-6-deoxy-D-glucose + L-Glutamate (R04438, EC 2.6.1.59). Catalysed by dTDP-4-amino-4,6-dideoxygalactose transaminase: CPZ25_000430.
* D-Glucose 1-phosphate <=> UDP-glucose. UTP + D-Glucose 1-phosphate <=> Diphosphate + UDP-glucose (R00289, EC 2.7.7.9). Catalysed by UTP--glucose-1-phosphate uridylyltransferase: galU (CPZ25_010910).
* N-Acetyl-alpha-D-glucosamine 1-phosphate => UDP-N-acetyl-alpha-D-glucosamine. UTP + N-Acetyl-alpha-D-glucosamine 1-phosphate <=> Diphosphate + UDP-N-acetyl-alpha-D-glucosamine (R00416, EC 2.7.7.23). Catalysed by bifunctional UDP-N-acetylglucosamine pyrophosphorylase / glucosamine-1-phosphate N-acetyltransferase: glmU (CPZ25_009235).

[Other genes on the map]
* galE (CPZ25_002825): UDP-glucose 4-epimerase GalE [K01784; EC 5.1.3.2]
* galE (CPZ25_004410): UDP-glucose 4-epimerase GalE [K01784; EC 5.1.3.2]
* CPZ25_005870: protein CapI [K08679; EC 5.1.3.6]

[Modules complete in this genome]
* dTDP-L-Rha biosynthesis, Glc-1P => dTDP-L-Rha (M00793)
